# DNA replication - Streptomyces cyaneogriseus
KEGG pathway scw03030
Organism: Streptomyces cyaneogriseus (Prokaryotes > Bacteria > Actinomycetota > Streptomyces)
Genes are placed on KEGG's reference pathway by orthology. The organism may not use every step.
Class: Genetic Information Processing > Replication and repair

[Genes]
TU94_06335: DNA polymerase III subunit epsilon [K02342; EC 2.7.7.7]
TU94_07735: DNA polymerase III subunit epsilon [K02342; EC 2.7.7.7]
TU94_26080: DNA polymerase III subunit epsilon [K02342; EC 2.7.7.7]
TU94_08900: DNA polymerase III subunit alpha [K02337; EC 2.7.7.7]
TU94_17265: DNA polymerase III subunit gamma/tau [K02343; EC 2.7.7.7]
TU94_15105: DNA polymerase III subunit delta' [K02341; EC 2.7.7.7]
TU94_11065: hypothetical protein [K02340; EC 2.7.7.7]
TU94_16495: DNA polymerase III subunit beta [K02338; EC 2.7.7.7]
TU94_16650: helicase DnaB [K02314; EC 5.6.2.3]
TU94_28215: DNA helicase [K02314; EC 5.6.2.3]
TU94_10645: DNA primase [K02316; EC 2.7.7.101]
TU94_16630: single-stranded DNA-binding protein [K03111]
TU94_11730: single-stranded DNA-binding protein [K03111]
TU94_01995: ribonuclease HI [K03469; EC 3.1.26.4]
TU94_09945: hypothetical protein [K22316; EC 3.1.26.4, 3.1.3.73]
TU94_24650: ribonuclease HII [K03470; EC 3.1.26.4]
TU94_08600: DNA polymerase I [K02335; EC 2.7.7.7]
TU94_23175: NAD-dependent DNA ligase LigA [K01972; EC 6.5.1.2]
